# Galactose metabolism - Paenibacillus pabuli
KEGG pathway ppab00052
Organism: Paenibacillus pabuli (Prokaryotes > Bacteria > Bacilli > Paenibacillus)
Derived from the reference map by orthology, which does not show that the pathway is active here.
Class: Metabolism > Carbohydrate metabolism

[Galactose degradation, Leloir pathway, galactose => alpha-D-glucose-1P (module M00632, complete in this genome)]
(1) D-Galactose <=> alpha-D-Galactose (R10619, EC 5.1.3.3). Catalysed by aldose 1-epimerase: KET34_28875, KET34_15965, KET34_16885.
(2) alpha-D-Galactose => alpha-D-Galactose 1-phosphate. ATP + alpha-D-Galactose <=> ADP + alpha-D-Galactose 1-phosphate (R01092, EC 2.7.1.6). Catalysed by galactokinase: KET34_27230, KET34_05280.
(3) alpha-D-Galactose 1-phosphate + UDP-glucose <=> UDP-alpha-D-galactose + D-Glucose 1-phosphate. UDP-glucose + alpha-D-Galactose 1-phosphate <=> D-Glucose 1-phosphate + UDP-alpha-D-galactose (R00955, EC 2.7.7.12). Catalysed by UDPglucose--hexose-1-phosphate uridylyltransferase: KET34_27220.
(4) UDP-alpha-D-galactose <=> UDP-glucose. UDP-glucose <=> UDP-alpha-D-galactose (R00291, EC 5.1.3.2). Catalysed by UDP-glucose 4-epimerase: galE (KET34_27225).

[Further reactions]
  D-Tagatose 6-phosphate <=> D-Tagatose 1,6-bisphosphate. D-Tagatose 6-phosphate + ATP <=> D-Tagatose 1,6-bisphosphate + ADP (R03236, EC 2.7.1.11, 2.7.1.144). Catalysed by 6-phosphofructokinase 1: pfkA (KET34_11525); tagatose 6-phosphate kinase: KET34_16505.
  D-Tagatose 1,6-bisphosphate <=> Glycerone phosphate + D-Glyceraldehyde 3-phosphate (R01069, EC 4.1.2.40). Catalysed by tagatose 1,6-diphosphate aldolase GatY/KbaY: fba (KET34_16500).
  D-Tagatose 6-phosphate <=> D-Tagatose 1,6-bisphosphate. CTP + D-Tagatose 6-phosphate <=> CDP + D-Tagatose 1,6-bisphosphate (R03237, EC 2.7.1.11). Catalysed by 6-phosphofructokinase 1: pfkA.
  D-Tagatose 6-phosphate <=> D-Tagatose 1,6-bisphosphate. UTP + D-Tagatose 6-phosphate <=> UDP + D-Tagatose 1,6-bisphosphate (R03238, EC 2.7.1.11). Catalysed by 6-phosphofructokinase 1: pfkA.
  D-Tagatose 6-phosphate <=> D-Tagatose 1,6-bisphosphate. ITP + D-Tagatose 6-phosphate <=> IDP + D-Tagatose 1,6-bisphosphate (R03239, EC 2.7.1.11). Catalysed by 6-phosphofructokinase 1: pfkA.
  Lactose => alpha-D-Glucose + D-Galactose. Lactose + H2O <=> alpha-D-Glucose + D-Galactose (R01678, EC 3.2.1.23). Catalysed by beta-galactosidase: KET34_05095, KET34_12330.
  alpha-D-Glucose <=> alpha-D-Glucose 6-phosphate. ATP + alpha-D-Glucose <=> ADP + alpha-D-Glucose 6-phosphate (R01786, EC 2.7.1.2). Catalysed by glucokinase: KET34_25070, KET34_00860, KET34_18930.
  Galactan => D-Galactose. Galactan + H2O <=> D-Galactose + Galactan (R01105, EC 3.2.1.23). Catalysed by beta-galactosidase: KET34_05095, KET34_12330; beta-galactosidase: KET34_01105, KET34_31690, KET34_12040, KET34_12275, KET34_13830.
  alpha-D-Galactosyl-(1->3)-1D-myo-inositol <=> D-Galactose + myo-Inositol. alpha-D-Galactosyl-(1->3)-1D-myo-inositol + H2O <=> myo-Inositol + D-Galactose (R01194, EC 3.2.1.22). Catalysed by alpha-galactosidase: KET34_01265, melA (KET34_16530); alpha-galactosidase: KET34_04295, KET34_07400, KET34_11795, KET34_11815.
  Raffinose => Sucrose. Raffinose + H2O <=> D-Galactose + Sucrose (R01103, EC 3.2.1.22). Catalysed by alpha-galactosidase: KET34_01265, melA; alpha-galactosidase: KET34_04295, KET34_07400, KET34_11795, KET34_11815.
  Sucrose => D-Glucose + D-Fructose. Sucrose + H2O <=> D-Fructose + D-Glucose (R00801, EC 3.2.1.10, 3.2.1.26). Catalysed by oligo-1,6-glucosidase: KET34_29790, KET34_14250; beta-fructofuranosidase: KET34_30060, KET34_05860, KET34_05880, KET34_05910, KET34_14925.
  Raffinose => Melibiose. Raffinose + H2O <=> Melibiose + D-Fructose (R02410, EC 3.2.1.26). Catalysed by beta-fructofuranosidase: KET34_30060, KET34_05860, KET34_05880, KET34_05910, KET34_14925.
  Melibiose => D-Galactose + D-Glucose. Melibiose + H2O <=> D-Galactose + D-Glucose (R01101, EC 3.2.1.22). Catalysed by alpha-galactosidase: KET34_01265, melA; alpha-galactosidase: KET34_04295, KET34_07400, KET34_11795, KET34_11815.
  Stachyose => D-Galactose + Raffinose. Stachyose + H2O <=> Raffinose + D-Galactose (R03634, EC 3.2.1.22). Catalysed by alpha-galactosidase: KET34_01265, melA; alpha-galactosidase: KET34_04295, KET34_07400, KET34_11795, KET34_11815.
  Stachyose => D-Gal alpha 1->6D-Gal alpha 1->6D-Glucose. Stachyose + H2O <=> D-Gal alpha 1->6D-Gal alpha 1->6D-Glucose + D-Fructose (R03635, EC 3.2.1.26). Catalysed by beta-fructofuranosidase: KET34_30060, KET34_05860, KET34_05880, KET34_05910, KET34_14925.
  D-Gal alpha 1->6D-Gal alpha 1->6D-Glucose => Melibiose + D-Galactose. D-Gal alpha 1->6D-Gal alpha 1->6D-Glucose + H2O <=> D-Galactose + Melibiose (R05549, EC 3.2.1.22). Catalysed by alpha-galactosidase: KET34_01265, melA; alpha-galactosidase: KET34_04295, KET34_07400, KET34_11795, KET34_11815.
  D-Glucose 1-phosphate <=> UDP-glucose. UTP + D-Glucose 1-phosphate <=> Diphosphate + UDP-glucose (R00289, EC 2.7.7.9). Catalysed by UTP--glucose-1-phosphate uridylyltransferase: galU (KET34_30915), galU (KET34_07000), galU (KET34_15040).
  D-Glucose 1-phosphate <=> alpha-D-Glucose 6-phosphate (R00959, EC 5.4.2.2). Catalysed by phosphoglucomutase: KET34_31295.
  3-beta-D-Galactosyl-sn-glycerol <=> Glycerol + D-Galactose. 3-beta-D-Galactosyl-sn-glycerol + H2O <=> D-Galactose + Glycerol (R01104, EC 3.2.1.22). Catalysed by alpha-galactosidase: KET34_01265, melA; alpha-galactosidase: KET34_04295, KET34_07400, KET34_11795, KET34_11815.
  Epimelibiose <=> D-Mannose + D-Galactose. Epimelibiose + H2O <=> D-Mannose + D-Galactose (R01329, EC 3.2.1.22). Catalysed by alpha-galactosidase: KET34_01265, melA; alpha-galactosidase: KET34_04295, KET34_07400, KET34_11795, KET34_11815.
  Melibiitol <=> D-Sorbitol + D-Galactose. Melibiitol + H2O <=> D-Sorbitol + D-Galactose (R02926, EC 3.2.1.22). Catalysed by alpha-galactosidase: KET34_01265, melA; alpha-galactosidase: KET34_04295, KET34_07400, KET34_11795, KET34_11815.

[Modules complete in this genome]
  Galactose degradation, Leloir pathway, galactose => alpha-D-glucose-1P (M00632)
  UDP-Gal biosynthesis, Gal => UDP-Gal (M00554)
